Propanoate metabolism in unclassified Butyricimonas (metagenomic species pangenome msp_1582)
Subsystem of Gut microbiome atlas model msp_1582, a genome-scale metabolic model of unclassified Butyricimonas (metagenomic species pangenome msp_1582). It holds 6 reactions.
The model file names no subsystems; reactions are grouped by the subsystem or pathway that their identifiers have in BiGG, VMH, KEGG or MetaCyc, so a group may be only a fragment of its pathway.

reaction | equation | compartment | EC | gene rule | PMID
acetyl-CoA:phosphate acetyltransferase | Phosphate + H+ + Propionyl-CoA <=> CoA + Propionyl phosphate | cytosol | 2.3.1.8 | - | -
ATP:acetate phosphotransferase | ADP + Propionyl phosphate => ATP + H+ + Propionate | cytosol | 2.7.2.1, 2.7.2.15 | - | -
Glycerone-phosphate phospho-lyase | Glycerone-phosphate => Phosphate + H+ + 2-Oxopropanal | cytosol | 4.2.3.3 | - | -
aldose reductase (methylglyoxal) | NADPH + H+ + 2-Oxopropanal => NADP + Acetol | cytosol | 1.1.1.- | - | -
Acetoacetyl-CoA:acetate CoA-transferase | Acetate + Acetoacetyl-CoA <=> Acetyl-CoA + Acetoacetate | cytosol | 2.8.3.8 | - | -
Propanoyl-CoA:(acceptor) 2,3-oxidoreductase | Propionyl-CoA + Electron-transferring flavoprotein <=> Acrylyl-CoA + Reduced electron-transferring flavoprotein | cytosol | 1.3.99.3 | - | -